Protein degradation > 26S proteasome > regulatory particle > non-ATPase subunits > RPN5 regulatory component
Cyanidioschyzon merolae, MapMan bin assignment (Mercator4 X4, Ensembl Plants 39)

Identifier: 19.2.2.2.4
Parent bin: Protein degradation > 26S proteasome > regulatory particle > non-ATPase subunits

Genes assigned to this bin (1):
- CYME_CMG093C (26S proteasome regulatory subunit RPN5)
